Gut microbiome atlas model msp_0632: Glycerophospholipid metabolism
Organism: unclassified Ruminococcaceae (metagenomic species pangenome msp_0632)
14 reactions.
The model file names no subsystems; reactions are grouped by the subsystem or pathway that their identifiers have in BiGG, VMH, KEGG or MetaCyc, so a group may be only a fragment of its pathway.

1. sn-Glycero-3-phosphocholine glycerophosphohydrolase, EC 3.1.4.2, 3.1.4.46
   H2O + Glycerophosphocholine -> Glycerol-3-phosphate + Choline  (cytosol)

2. sn-Glycerol-3-phosphate:(acceptor) 2-oxidoreductase, EC 1.1.99.5
   FAD + Glycerol-3-phosphate <-> Glycerone-phosphate + FADH2  (cytosol)

3. sn-Glycerol-3-phosphate:NAD+ 2-oxidoreductase, EC 1.1.1.8, 1.1.1.94, 1.1.1.261
   NADH + H+ + Glycerone-phosphate -> NAD + Glycerol-3-phosphate  (cytosol)

4. CTP:sn-glycerol-3-phosphate cytidylyltransferase, EC 2.7.7.39
   CTP + Glycerol-3-phosphate <-> PPi + CDPglycerol  (cytosol)

5. CDPdiacylglycerol:sn-glycerol-3-phosphate 3-phosphatidyltransferase, EC 2.7.8.5
   Glycerol-3-phosphate + CDP-diacylglycerol -> CMP + Phosphatidylglycerophosphate  (cytosol)

6. sn-Glycero-3-phosphoethanolamine glycerophosphohydrolase, EC 3.1.4.2, 3.1.4.46
   H2O + Glycerophosphoethanolamine -> Glycerol-3-phosphate + Aminoethanol  (cytosol)

7. CTP:choline-phosphate cytidylyltransferase, EC 2.7.7.15
   CTP + Phosphocholine <-> PPi + CDPcholine  (cytosol)

8. CTP:phosphatidate cytidyltransferase, EC 2.7.7.41
   CTP + 1,2-diacyl-sn-glycerol 3-phosphate <-> PPi + CDP-diacylglycerol  (cytosol)

9. rxn06081, EC 2.7.8.-
   CDP-diacylglycerol + Phosphatidylglycerol -> CMP + Cardiolipin  (cytosol)

10. cardiolipin synthase, EC 2.7.8.-
   2 Phosphatidylglycerol <-> Glycerol + Cardiolipin  (cytosol)

11. rxn06233, EC 1.1.1.101
   NADPH + H+ + Acylglycerone phosphate -> NADP + 1-Acyl-sn-glycerol 3-phosphate  (cytosol)

12. S-Adenosyl-L-methionine:ethanolamine-phosphate N-methyltransferase, EC 2.1.1.103
   S-Adenosyl-L-methionine + Phosphoethanolamine -> S-Adenosyl-homocysteine + H+ + N-Methylethanolamine phosphate  (cytosol)

13. S-Adenosyl-L-methionine:phosphodimethylethanolamine, EC 2.1.1.103
   S-Adenosyl-homocysteine + H+ + Phosphocholine -> S-Adenosyl-L-methionine + Phosphodimethylethanolamine  (cytosol)

14. S-Adenosyl-L-methionine:methylethanolamine phosphate, EC 2.1.1.103
   S-Adenosyl-L-methionine + N-Methylethanolamine phosphate -> S-Adenosyl-homocysteine + H+ + Phosphodimethylethanolamine  (cytosol)